Organism: Mus musculus (translated from human by orthology)
Evidence: text mining, prediction, high-throughput screens or automatic expansion of pathway diagrams; not curated as such by hand

Text-mined or predicted regulation:
1. Transcription factors without a cited paper, each regulates transcription of [this gene product]: Cebpa, Ctcf, E2f1, Ets1, Fos, Foxa1, Gata2, Gata3, Hnf4a, Prdm14, Spi1, Stat1, Tfap2c, Vdr [PAZAR, DoRothEA confidence D]; E2f4 [PAZAR, ReMap, DoRothEA confidence B]

Target: Rad54b
Identifier: Q6PFE3
Protein name: DNA repair and recombination protein RAD54B